AGORA2 Plesiomonas shigelloides GN7: Heme synthesis
Organism: Plesiomonas shigelloides GN7
7 reactions and 6 genes.
Reactions are grouped by the subsystem they have in other AGORA2 strains.

1. Ferrochelatase, Cytosol (FCLTc)
   Fe2+ + Protoporphyrin -> 2 proton + Protoheme  (cytoplasm)
   Genes: Plesiomonas_shigelloides_GN7__.RAST.CDS.669

2. glutamate-1-semialdehyde aminotransferase (G1SAT), EC 5.4.3.8
   L-Glutamate 1-semialdehyde <-> 5-Amino-4-oxopentanoate  (cytoplasm)
   Genes: Plesiomonas_shigelloides_GN7__.RAST.CDS.1283

3. Porphobilinogen Synthase (PPBNGS), EC 4.2.1.24
   2 5-Amino-4-oxopentanoate -> 2 Water + proton + Porphobilinogen  (cytoplasm)
   Genes: Plesiomonas_shigelloides_GN7__.RAST.CDS.3567

4. Hydroxymethylbilane Synthase (HMBS), EC 2.5.1.61, 4.3.1.8
   Water + 4 Porphobilinogen -> Hydroxymethylbilane + 4 Ammonium  (cytoplasm)
   Genes: Plesiomonas_shigelloides_GN7__.RAST.CDS.3274

5. Uroporphyrinogen-Iii Synthase (UPP3S), EC 4.2.1.75
   Hydroxymethylbilane -> Water + Uroporphyrinogen III  (cytoplasm)
   Genes: Plesiomonas_shigelloides_GN7__.RAST.CDS.3273

6. Uroporphyrinogen Decarboxylase (Uroporphyrinogen Iii) (UPPDC1), EC 4.1.1.37
   4 proton + Uroporphyrinogen III -> 4 Carbon dioxide + Coproporphyrinogen III  (cytoplasm)
   Genes: Plesiomonas_shigelloides_GN7__.RAST.CDS.1935

7. uroporphyrinogen decarboxylase (uroporphyrinogen I) (UPPDC2b), EC 4.1.1.37
   UroporphyrinogenI + 4 proton -> 4 Carbon dioxide + Coproporphyrinogen I  (cytoplasm)
   Genes: Plesiomonas_shigelloides_GN7__.RAST.CDS.1935